Pathway: Fructose and mannose metabolism - Orbus mooreae
KEGG pathway omo00051
Organism: Orbus mooreae (Prokaryotes > Bacteria > other Gammaproteobacteria > Orbus)
Projected from a reference pathway through KEGG orthologs, so not all of it need apply to this organism.
Class: Metabolism > Carbohydrate metabolism

GDP-Man biosynthesis, Fru-6P => GDP-Man (module M01000, complete in this genome)
1. D-Fructose 6-phosphate <=> D-Mannose 6-phosphate. D-Mannose 6-phosphate <=> D-Fructose 6-phosphate (R00772, EC 5.3.1.8). Catalysed by mannose-6-phosphate isomerase: manA (RHO11_05530).
2. D-Mannose 6-phosphate <=> D-Mannose 1-phosphate (R01818, EC 5.4.2.8). Catalysed by phosphomannomutase: cpsG (RHO11_07550).
3. D-Mannose 1-phosphate => GDP-mannose. GTP + D-Mannose 1-phosphate <=> Diphosphate + GDP-mannose (R00885, EC 2.7.7.13). Catalysed by mannose-1-phosphate guanylyltransferase: RHO11_07555.

Further reactions
* D-Fructose => D-Fructose 6-phosphate. ATP + D-Fructose <=> ADP + D-Fructose 6-phosphate (R00760, EC 2.7.1.4). Catalysed by fructokinase: RHO11_02670, RHO11_04640.
* D-Fructose 6-phosphate => D-Fructose 1,6-bisphosphate. ATP + D-Fructose 6-phosphate <=> ADP + D-Fructose 1,6-bisphosphate (R00756, EC 2.7.1.11). Catalysed by 6-phosphofructokinase 1: pfkA (RHO11_08600).
* D-Fructose 1,6-bisphosphate => D-Fructose 6-phosphate. D-Fructose 1,6-bisphosphate + H2O <=> D-Fructose 6-phosphate + Orthophosphate (R00762, EC 3.1.3.11). Catalysed by fructose-1,6-bisphosphatase I: fbp (RHO11_03990).
* D-Fructose 1,6-bisphosphate <=> D-Glyceraldehyde 3-phosphate. D-Fructose 1,6-bisphosphate <=> Glycerone phosphate + D-Glyceraldehyde 3-phosphate (R01068, EC 4.1.2.13). Catalysed by fructose-bisphosphate aldolase, class II: fbaA (RHO11_08460).
* D-Glyceraldehyde 3-phosphate <=> Glycerone phosphate (R01015, EC 5.3.1.1). Catalysed by triosephosphate isomerase (TIM): tpiA (RHO11_00485).
* D-Fructose 1-phosphate <=> Glycerone phosphate + D-Glyceraldehyde (R02568, EC 4.1.2.13). Catalysed by fructose-bisphosphate aldolase, class II: fbaA.
* D-Fructose 1-phosphate => D-Fructose 1,6-bisphosphate. ATP + D-Fructose 1-phosphate <=> ADP + D-Fructose 1,6-bisphosphate (R13203, EC 2.7.1.56). Catalysed by 1-phosphofructokinase: fruK (RHO11_00270).
* D-Fructose => D-Fructose 1-phosphate. Protein N(pi)-phospho-L-histidine + D-Fructose <=> Protein histidine + D-Fructose 1-phosphate (R03232, EC 2.7.1.202). Catalysed by fructose PTS system EIIBC or EIIC component: fruA (RHO11_00275), RHO11_11285.
* D-Mannose => D-Mannose 6-phosphate. Protein N(pi)-phospho-L-histidine + D-Mannose <=> Protein histidine + D-Mannose 6-phosphate (R02630, EC 2.7.1.191). Catalysed by mannose PTS system EIIA component: RHO11_10015; mannose PTS system EIIAB component: RHO11_05510; mannose PTS system EIIC component: RHO11_05515; mannose PTS system EIID component: RHO11_05520.
* L-Rhamnose <=> L-Rhamnulose (R02437, EC 5.3.1.14). Catalysed by L-rhamnose isomerase: RHO11_10320.
* L-Rhamnulose => L-Rhamnulose 1-phosphate. ATP + L-Rhamnulose <=> ADP + L-Rhamnulose 1-phosphate (R03014, EC 2.7.1.5). Catalysed by rhamnulokinase: rhaB (RHO11_10325).
* L-Rhamnulose 1-phosphate => (S)-Lactaldehyde + Glycerone phosphate. L-Rhamnulose 1-phosphate <=> Glycerone phosphate + (S)-Lactaldehyde (R02263, EC 4.1.2.19). Catalysed by rhamnulose-1-phosphate aldolase: rhaD (RHO11_10315).
* D-Sorbitol => Sorbitol 6-phosphate. Protein N(pi)-phospho-L-histidine + D-Sorbitol <=> Protein histidine + Sorbitol 6-phosphate (R05820, EC 2.7.1.198). Catalysed by glucitol/sorbitol PTS system EIIA component: RHO11_00195, RHO11_07020; glucitol/sorbitol PTS system EIIB component: RHO11_07025; glucitol/sorbitol PTS system EIIC component: srlA (RHO11_07030).
* Sorbitol 6-phosphate <=> D-Fructose 6-phosphate. Sorbitol 6-phosphate + NAD+ <=> D-Fructose 6-phosphate + NADH + H+ (R07133, EC 1.1.1.140). Catalysed by sorbitol-6-phosphate 2-dehydrogenase: srlD (RHO11_07015).
* D-Allose 6-phosphate <=> D-Allulose 6-phosphate (R09030, EC 5.3.1.6). Catalysed by ribose 5-phosphate isomerase B: rpiB (RHO11_00180), RHO11_03455, RHO11_10820.
* L-Fucono-1,5-lactone => L-Fuconate. L-Fucono-1,5-lactone + H2O <=> L-Fuconate (R10689, EC 3.1.1.120). Catalysed by L-fucono-1,5-lactonase: RHO11_06915.
* beta-L-Fucopyranose => L-Fucono-1,5-lactone. beta-L-Fucopyranose + NADP+ <=> L-Fucono-1,5-lactone + NADPH + H+ (R13105, EC 1.1.1.435). Catalysed by L-fucose dehydrogenase: RHO11_06920.
* D-Mannitol 1-phosphate <=> D-Fructose 6-phosphate. D-Mannitol 1-phosphate + NAD+ <=> D-Fructose 6-phosphate + NADH + H+ (R00758, EC 1.1.1.17). Catalysed by mannitol-1-phosphate 5-dehydrogenase: RHO11_08420, RHO11_10570.
* Mannitol <=> D-Fructose. Mannitol + NAD+ <=> D-Fructose + NADH + H+ (R00868, EC 1.1.1.11). Catalysed by D-arabinitol 4-dehydrogenase: RHO11_03385.
* D-Mannitol 1-phosphate <=> Mannitol. D-Mannitol 1-phosphate + H2O <=> Mannitol + Orthophosphate (R02167, EC 3.1.3.22). Catalysed by mannitol-1-/sugar-/sorbitol-6-/2-deoxyglucose-6-phosphatase: hxpB (RHO11_12740).
* Mannitol => D-Mannitol 1-phosphate. Protein N(pi)-phospho-L-histidine + Mannitol <=> Protein histidine + D-Mannitol 1-phosphate (R02704, EC 2.7.1.197). Catalysed by mannitol PTS system EIICBA or EIICB component: RHO11_08415, RHO11_10580.

Other genes on the map
* RHO11_06925: L-rhamnose mutarotase [K29028; EC 5.1.3.29]

Modules complete in this genome
* GDP-Man biosynthesis, Fru-6P => GDP-Man (M01000)
